Organism: Hordeum vulgare
Source: MapMan bin assignment (PLAZA 5.0)

Genes assigned to this bin (4):
Horvu_MOREX_3H01G331600, Horvu_MOREX_3H01G355800, Horvu_MOREX_1H01G572300, Horvu_MOREX_5H01G724200

MapMan bin: Protein modification > phosphorylation > protein aspartate phosphatase superfamily > FCP phosphatase families > subcluster B phosphatase
Identifier: 18.4.26.1.1
Parent bin: Protein modification > phosphorylation > protein aspartate phosphatase superfamily > FCP phosphatase families
